Isopentenyl diphosphate biosynthesis via DXP pathway in Photorhabdus hindustanensis

Class: Isoprenoid biosynthesis. Proteins placed by automatic annotation (unreviewed entries).

Sub-pathway: isopentenyl diphosphate from 1-deoxy-D-xylulose 5-phosphate
Step 1 of 6: 1-deoxy-D-xylulose-5-phosphate reductoisomerase (EC 1.1.1.267). Genes: dxr (C6H66_07865, A0A0A0CMY2)
  2-C-methyl-D-erythritol 4-phosphate + NADP(+) = 1-deoxy-D-xylulose 5-phosphate + NADPH + H(+) [RHEA:13717]
Step 2 of 6: 2-C-methyl-D-erythritol 4-phosphate cytidylyltransferase (EC 2.7.7.60). Genes: ispD (C6H66_13075, A0A2S8Q0M8)
  2-C-methyl-D-erythritol 4-phosphate + CTP + H(+) = 4-CDP-2-C-methyl-D-erythritol + diphosphate [RHEA:13429]
Step 3 of 6: 4-(cytidine 5'-diphospho)-2-C-methyl-D-erythritol kinase (EC 2.7.1.148). Genes: ispE (C6H66_21715, A0A0A0CN16)
  4-CDP-2-C-methyl-D-erythritol + ATP = 4-CDP-2-C-methyl-D-erythritol 2-phosphate + ADP + H(+) [RHEA:18437]
Step 4 of 6: 2-C-methyl-D-erythritol 2,4-cyclodiphosphate synthase (EC 4.6.1.12). Genes: ispF (C6H66_13080, A0A2S8Q0J3)
  4-CDP-2-C-methyl-D-erythritol 2-phosphate = 2-C-methyl-D-erythritol 2,4-cyclic diphosphate + CMP [RHEA:23864]
Step 5 of 6: (E)-4-hydroxy-3-methylbut-2-enyl-diphosphate synthase (flavodoxin) (EC 1.17.7.3). Genes: ispG (C6H66_14100, A0A2S8PZZ2)
  (2E)-4-hydroxy-3-methylbut-2-enyl diphosphate + oxidized [flavodoxin] + H2O + 2 H(+) = 2-C-methyl-D-erythritol 2,4-cyclic diphosphate + reduced [flavodoxin] [RHEA:43604]
Step 6 of 6: 4-hydroxy-3-methylbut-2-enyl diphosphate reductase (EC 1.17.7.4). Genes: ispH (C6H66_07450, A0A2S8Q4C0)
  isopentenyl diphosphate + 2 oxidized [2Fe-2S]-[ferredoxin] + H2O = (2E)-4-hydroxy-3-methylbut-2-enyl diphosphate + 2 reduced [2Fe-2S]-[ferredoxin] + 2 H(+) [RHEA:24488]
  dimethylallyl diphosphate + 2 oxidized [2Fe-2S]-[ferredoxin] + H2O = (2E)-4-hydroxy-3-methylbut-2-enyl diphosphate + 2 reduced [2Fe-2S]-[ferredoxin] + 2 H(+) [RHEA:24825]
